# Protein biosynthesis

Organism: Musa acuminata
Source: MapMan bin assignment (PLAZA 5.0)

Protein biosynthesis > ribosome biogenesis (533):
Ma00_g00950, Ma00_g00980, Ma00_g01840, Ma00_g02740, Ma00_g03000, Ma00_g03400, Ma00_g04180, Ma01_g01860, Ma01_g04620, Ma01_g04700, Ma01_g05430, Ma01_g06480, Ma01_g06640, Ma01_g07680, Ma01_g08150, Ma01_g09150, Ma01_g09890, Ma01_g09940, Ma01_g10020, Ma01_g10080, Ma01_g10140, Ma01_g10250, Ma01_g13000, Ma01_g13040, Ma01_g13850,
Ma01_g14950, Ma01_g15210, Ma01_g15300, Ma01_g15930, Ma01_g16380, Ma01_g16890, Ma01_g17000, Ma01_g17420, Ma01_g17660, Ma01_g17720, Ma01_g19500, Ma01_g19510, Ma01_g19520, Ma01_g19530, Ma01_g19540, Ma01_g20100, Ma01_g20380, Ma01_g20860, Ma01_g21070, Ma01_g21880, Ma01_g23230, Ma01_g23340, Ma02_g00470, Ma02_g01240, Ma02_g01500,
Ma02_g02320, Ma02_g02560, Ma02_g02910, Ma02_g03250, Ma02_g03270, Ma02_g03280, Ma02_g03590, Ma02_g03670, Ma02_g08870, Ma02_g09740, Ma02_g10090, Ma02_g10720, Ma02_g10930, Ma02_g11930, Ma02_g14490, Ma02_g15750, Ma02_g16340, Ma02_g16770, Ma02_g17140, Ma02_g17300, Ma02_g17430, Ma02_g17870, Ma02_g19150, Ma02_g21120, Ma02_g22260,
Ma02_g22280, Ma02_g23940, Ma02_g24120, Ma02_g24790, Ma02_g24810, Ma02_g24920, Ma03_g00630, Ma03_g00640, Ma03_g00680, Ma03_g01040, Ma03_g01060, Ma03_g01330, Ma03_g01510, Ma03_g01590, Ma03_g02340, Ma03_g02810, Ma03_g03410, Ma03_g03650, Ma03_g04150, Ma03_g07360, Ma03_g07990, Ma03_g08360, Ma03_g09140, Ma03_g11150, Ma03_g11320,
Ma03_g12970, Ma03_g13020, Ma03_g13500, Ma03_g16710, Ma03_g17980, Ma03_g18940, Ma03_g18980, Ma03_g19160, Ma03_g19400, Ma03_g19680, Ma03_g20030, Ma03_g20100, Ma03_g20400, Ma03_g20900, Ma03_g20970, Ma03_g20990, Ma03_g22300, Ma03_g22560, Ma03_g22630, Ma03_g23540, Ma03_g23810, Ma03_g25030, Ma03_g25210, Ma03_g25220, Ma03_g28440,
Ma03_g28710, Ma03_g29710, Ma03_g30280, Ma03_g31280, Ma03_g31560, Ma03_g31780, Ma03_g32390, Ma03_g32530, Ma03_g33680, Ma04_g00840, Ma04_g02910, Ma04_g03290, Ma04_g04260, Ma04_g04610, Ma04_g04830, Ma04_g05830, Ma04_g06070, Ma04_g06390, Ma04_g07350, Ma04_g08190, Ma04_g08690, Ma04_g09580, Ma04_g10490, Ma04_g10730, Ma04_g11430,
Ma04_g12360, Ma04_g12660, Ma04_g15270, Ma04_g16260, Ma04_g17010, Ma04_g17690, Ma04_g17760, Ma04_g19260, Ma04_g20500, Ma04_g20650, Ma04_g20840, Ma04_g21960, Ma04_g24630, Ma04_g24890, Ma04_g24910, Ma04_g25270, Ma04_g25540, Ma04_g25850, Ma04_g26310, Ma04_g27000, Ma04_g27730, Ma04_g27950, Ma04_g28630, Ma04_g28720, Ma04_g28740,
Ma04_g29360, Ma04_g30580, Ma04_g31500, Ma04_g31540, Ma04_g33160, Ma04_g33180, Ma04_g35040, Ma04_g35170, Ma04_g35670, Ma04_g37100, Ma04_g37480, Ma04_g37710, Ma04_g38160, Ma04_g38480, Ma05_g00430, Ma05_g00770, Ma05_g00870, Ma05_g01000, Ma05_g01160, Ma05_g01250, Ma05_g02510, Ma05_g02960, Ma05_g04720, Ma05_g06570, Ma05_g06910,
Ma05_g07920, Ma05_g08080, Ma05_g08390, Ma05_g09270, Ma05_g09650, Ma05_g09750, Ma05_g09940, Ma05_g11390, Ma05_g11710, Ma05_g12770, Ma05_g14470, Ma05_g14600, Ma05_g14700, Ma05_g14780, Ma05_g15560, Ma05_g15600, Ma05_g16500, Ma05_g19210, Ma05_g21010, Ma05_g21120, Ma05_g22060, Ma05_g22620, Ma05_g22800, Ma05_g24270, Ma05_g24350,
Ma05_g24650, Ma05_g24960, Ma05_g25240, Ma05_g25530, Ma05_g27610, Ma05_g28030, Ma05_g29380, Ma05_g29390, Ma05_g29420, Ma05_g29450, Ma05_g30410, Ma05_g31740, Ma06_g00010, Ma06_g00050, Ma06_g00370, Ma06_g00670, Ma06_g00680, Ma06_g00690, Ma06_g00830, Ma06_g01710, Ma06_g01770, Ma06_g02170, Ma06_g03280, Ma06_g05060, Ma06_g05290,
Ma06_g06720, Ma06_g07140, Ma06_g07220, Ma06_g07400, Ma06_g07900, Ma06_g08060, Ma06_g08170, Ma06_g08650, Ma06_g09150, Ma06_g09440, Ma06_g10350, Ma06_g11370, Ma06_g11820, Ma06_g12020, Ma06_g12300, Ma06_g12360, Ma06_g13530, Ma06_g13870, Ma06_g16140, Ma06_g16150, Ma06_g16180, Ma06_g17110, Ma06_g17140, Ma06_g17260, Ma06_g17400,
Ma06_g17850, Ma06_g18040, Ma06_g18340, Ma06_g21260, Ma06_g21330, Ma06_g22380, Ma06_g22450, Ma06_g23310, Ma06_g24090, Ma06_g24100, Ma06_g24430, Ma06_g24450, Ma06_g24530, Ma06_g24710, Ma06_g24800, Ma06_g24940, Ma06_g25320, Ma06_g26150, Ma06_g26500, Ma06_g26520, Ma06_g28030, Ma06_g28790, Ma06_g28970, Ma06_g29560, Ma06_g29650,
Ma06_g31060, Ma06_g32090, Ma06_g32820, Ma06_g32850, Ma06_g34150, Ma06_g35440, Ma06_g36810, Ma06_g37130, Ma06_g37630, Ma07_g00010, Ma07_g01300, Ma07_g01380, Ma07_g01530, Ma07_g01960, Ma07_g03230, Ma07_g03400, Ma07_g03880, Ma07_g03890, Ma07_g04420, Ma07_g04590, Ma07_g05280, Ma07_g06570, Ma07_g06580, Ma07_g06810, Ma07_g07360,
Ma07_g07370, Ma07_g07840, Ma07_g09230, Ma07_g09510, Ma07_g09830, Ma07_g09890, Ma07_g10220, Ma07_g10640, Ma07_g11890, Ma07_g14060, Ma07_g16850, Ma07_g17880, Ma07_g19380, Ma07_g19900, Ma07_g20800, Ma07_g21190, Ma07_g21220, Ma07_g21430, Ma07_g21640, Ma07_g22260, Ma07_g22410, Ma07_g23260, Ma07_g24070, Ma07_g25200, Ma07_g26580,
Ma07_g26990, Ma07_g29130, Ma08_g00940, Ma08_g01430, Ma08_g02390, Ma08_g02490, Ma08_g02860, Ma08_g02990, Ma08_g04980, Ma08_g07630, Ma08_g07860, Ma08_g08570, Ma08_g09040, Ma08_g09760, Ma08_g09880, Ma08_g10080, Ma08_g10300, Ma08_g12170, Ma08_g13500, Ma08_g14980, Ma08_g15290, Ma08_g16370, Ma08_g17550, Ma08_g17750, Ma08_g18050,
Ma08_g18230, Ma08_g18330, Ma08_g19420, Ma08_g19540, Ma08_g22960, Ma08_g23960, Ma08_g24590, Ma08_g24610, Ma08_g28070, Ma08_g28580, Ma08_g29860, Ma08_g30140, Ma08_g30330, Ma08_g30680, Ma08_g30970, Ma08_g31060, Ma08_g31740, Ma08_g33090, Ma08_g33230, Ma08_g34120, Ma08_g34130, Ma08_g34410, Ma09_g00190, Ma09_g00430, Ma09_g02160,
Ma09_g02370, Ma09_g02500, Ma09_g03100, Ma09_g04520, Ma09_g06010, Ma09_g07060, Ma09_g08790, Ma09_g09010, Ma09_g09730, Ma09_g11350, Ma09_g11850, Ma09_g12180, Ma09_g12810, Ma09_g13500, Ma09_g14740, Ma09_g15680, Ma09_g15720, Ma09_g16240, Ma09_g19070, Ma09_g21640, Ma09_g22810, Ma09_g22950, Ma09_g23430, Ma09_g24140, Ma09_g25400,
Ma09_g25820, Ma09_g26220, Ma09_g26420, Ma09_g27400, Ma09_g28780, Ma09_g29030, Ma09_g29190, Ma09_g29390, Ma09_g29420, Ma09_g29680, Ma10_g00610, Ma10_g02230, Ma10_g02880, Ma10_g03320, Ma10_g04040, Ma10_g04060, Ma10_g05300, Ma10_g06060, Ma10_g06100, Ma10_g06200, Ma10_g06800, Ma10_g06920, Ma10_g07390, Ma10_g08520, Ma10_g09480,
Ma10_g11380, Ma10_g11660, Ma10_g12400, Ma10_g13090, Ma10_g13230, Ma10_g13320, Ma10_g13360, Ma10_g13770, Ma10_g14300, Ma10_g14310, Ma10_g14410, Ma10_g15740, Ma10_g17150, Ma10_g18270, Ma10_g18300, Ma10_g19160, Ma10_g19700, Ma10_g20410, Ma10_g22710, Ma10_g23390, Ma10_g23480, Ma10_g26340, Ma10_g26720, Ma10_g29570, Ma10_g29730,
Ma10_g31240, Ma11_g00360, Ma11_g00580, Ma11_g00640, Ma11_g00780, Ma11_g01470, Ma11_g01920, Ma11_g02570, Ma11_g04510, Ma11_g04920, Ma11_g05240, Ma11_g05540, Ma11_g06520, Ma11_g07600, Ma11_g07750, Ma11_g08480, Ma11_g08620, Ma11_g09130, Ma11_g10360, Ma11_g10700, Ma11_g12580, Ma11_g12690, Ma11_g12990, Ma11_g13020, Ma11_g13340,
Ma11_g13400, Ma11_g13570, Ma11_g13580, Ma11_g13860, Ma11_g13980, Ma11_g14090, Ma11_g14230, Ma11_g14330, Ma11_g15020, Ma11_g16190, Ma11_g16960, Ma11_g17180, Ma11_g17700, Ma11_g17730, Ma11_g18070, Ma11_g18420, Ma11_g18510, Ma11_g18950, Ma11_g19060, Ma11_g19780, Ma11_g19930, Ma11_g20970, Ma11_g21090, Ma11_g22160, Ma11_g23120,
Ma11_g23780, Ma11_g23820, Ma11_g23830, Ma11_g23920, Ma11_g24100, Ma11_g24570, Ma11_g24950, Ma11_g24970

Protein biosynthesis > aminoacyl-tRNA synthetase activities (59):
Ma00_g01300, Ma00_g01370, Ma00_g01690, Ma01_g03550, Ma01_g05540, Ma01_g12060, Ma01_g16090, Ma01_g16310, Ma01_g20080, Ma02_g03080, Ma02_g09330, Ma02_g19530, Ma02_g20310, Ma02_g24670, Ma03_g05440, Ma03_g06820, Ma03_g13150, Ma03_g13660, Ma03_g16580, Ma03_g22110, Ma03_g25820, Ma03_g29620, Ma04_g00040, Ma04_g00140, Ma04_g01470,
Ma04_g09380, Ma04_g29260, Ma04_g32590, Ma04_g37830, Ma05_g14030, Ma05_g17140, Ma05_g24170, Ma05_g25960, Ma06_g09480, Ma06_g20600, Ma06_g25920, Ma06_g26620, Ma06_g38090, Ma07_g12010, Ma07_g25030, Ma07_g25230, Ma08_g16640, Ma08_g17470, Ma08_g21720, Ma08_g23350, Ma08_g24360, Ma08_g26230, Ma08_g28800, Ma08_g31630, Ma08_g32300,
Ma08_g33970, Ma09_g08690, Ma10_g02910, Ma10_g03970, Ma10_g04080, Ma10_g04100, Ma10_g04120, Ma10_g28260, Ma11_g08470

Protein biosynthesis > mRNA quality control (43):
Ma09_g24280, Ma03_g31980, Ma01_g00580, Ma04_g12010, Ma04_g21590, Ma03_g07800, Ma11_g05690, Ma06_g09000, Ma08_g09650, Ma10_g19530, Ma11_g11740, Ma06_g18930, Ma05_g18500, Ma04_g27570, Ma09_g29980, Ma02_g23960, Ma04_g37030, Ma03_g18320, Ma11_g03450, Ma11_g20150, Ma06_g25050, Ma03_g00760, Ma10_g05630, Ma10_g25530, Ma07_g17430,
Ma06_g36410, Ma09_g17300, Ma01_g14670, Ma04_g35440, Ma05_g24060, Ma06_g09920, Ma03_g22290, Ma03_g25680, Ma10_g11160, Ma11_g15980, Ma06_g11490, Ma04_g05440, Ma09_g03820, Ma08_g06130, Ma01_g23070, Ma06_g30870, Ma07_g21620, Ma07_g04860

Protein biosynthesis > translation initiation (99):
Ma01_g07420, Ma01_g08110, Ma01_g09180, Ma01_g10840, Ma01_g13590, Ma01_g16450, Ma01_g23590, Ma02_g04460, Ma02_g09480, Ma02_g09790, Ma02_g10910, Ma02_g15900, Ma02_g20120, Ma02_g21330, Ma03_g02430, Ma03_g04760, Ma03_g06260, Ma03_g09540, Ma03_g13140, Ma03_g18030, Ma03_g24430, Ma03_g29330, Ma03_g30810, Ma03_g33360, Ma04_g00800,
Ma04_g08640, Ma04_g09880, Ma04_g11090, Ma04_g12760, Ma04_g12830, Ma04_g13510, Ma04_g16510, Ma04_g25010, Ma04_g26910, Ma04_g29410, Ma04_g30500, Ma04_g31560, Ma04_g34260, Ma05_g06180, Ma05_g09400, Ma05_g12700, Ma05_g16510, Ma05_g27190, Ma05_g27840, Ma05_g28870, Ma06_g01460, Ma06_g03460, Ma06_g06900, Ma06_g07440, Ma06_g24770,
Ma06_g29340, Ma06_g30470, Ma07_g00180, Ma07_g01250, Ma07_g03460, Ma07_g05510, Ma07_g10710, Ma07_g14920, Ma07_g21170, Ma07_g22840, Ma07_g25820, Ma08_g07150, Ma08_g14760, Ma08_g15430, Ma08_g18640, Ma08_g21260, Ma08_g21510, Ma08_g24990, Ma08_g25330, Ma08_g25490, Ma08_g30960, Ma09_g00960, Ma09_g04780, Ma09_g06590, Ma09_g06940,
Ma09_g10490, Ma09_g10600, Ma09_g11450, Ma09_g17160, Ma09_g22180, Ma09_g23240, Ma09_g29110, Ma10_g00300, Ma10_g02340, Ma10_g06900, Ma10_g22520, Ma10_g26270, Ma10_g30980, Ma11_g00070, Ma11_g00200, Ma11_g08810, Ma11_g10760, Ma11_g11410, Ma11_g13710, Ma11_g16290, Ma11_g17510, Ma11_g18640, Ma11_g21440, Ma11_g24990

Protein biosynthesis > translation elongation (37):
Ma10_g13420, Ma06_g03730, Ma09_g25520, Ma09_g11090, Ma10_g21320, Ma11_g18750, Ma02_g15660, Ma07_g07820, Ma07_g15390, Ma01_g06940, Ma06_g24420, Ma03_g21150, Ma10_g01340, Ma10_g11840, Ma04_g00980, Ma06_g18210, Ma10_g28820, Ma06_g12680, Ma07_g20330, Ma10_g07210, Ma01_g06180, Ma09_g09980, Ma06_g25270, Ma10_g22900, Ma05_g17330,
Ma11_g09120, Ma10_g03300, Ma02_g08580, Ma03_g19610, Ma03_g18930, Ma07_g16810, Ma10_g30390, Ma02_g08810, Ma03_g02130, Ma06_g24410, Ma10_g18260, Ma06_g05650

Protein biosynthesis > translation termination (3):
Ma10_g22200, Ma07_g14410, Ma07_g14390

Protein biosynthesis > organelle machinery (147):
Ma00_g01150, Ma00_g03890, Ma01_g00800, Ma01_g03860, Ma01_g07880, Ma01_g11460, Ma01_g13730, Ma01_g15830, Ma01_g21100, Ma01_g21530, Ma02_g01090, Ma02_g08160, Ma02_g10390, Ma02_g10460, Ma02_g10840, Ma02_g11770, Ma02_g16430, Ma02_g18930, Ma02_g21200, Ma03_g03800, Ma03_g04670, Ma03_g09210, Ma03_g11000, Ma03_g13190, Ma03_g22520,
Ma03_g24520, Ma03_g25910, Ma03_g26020, Ma03_g27380, Ma03_g28750, Ma04_g01170, Ma04_g02040, Ma04_g09300, Ma04_g11020, Ma04_g12840, Ma04_g24520, Ma04_g24620, Ma04_g24720, Ma04_g25130, Ma04_g25700, Ma04_g25980, Ma04_g30770, Ma04_g32990, Ma04_g34090, Ma04_g36650, Ma04_g37010, Ma04_g38620, Ma05_g02440, Ma05_g04350, Ma05_g13540,
Ma05_g16630, Ma05_g17020, Ma05_g17660, Ma05_g18200, Ma05_g19120, Ma05_g19170, Ma05_g19200, Ma05_g22670, Ma05_g22810, Ma05_g23430, Ma05_g25250, Ma05_g29370, Ma06_g00220, Ma06_g02110, Ma06_g02370, Ma06_g02900, Ma06_g07300, Ma06_g07810, Ma06_g08080, Ma06_g08310, Ma06_g08690, Ma06_g12000, Ma06_g15760, Ma06_g17050, Ma06_g20130,
Ma06_g31310, Ma06_g38690, Ma07_g04080, Ma07_g07510, Ma07_g07570, Ma07_g10210, Ma07_g12470, Ma07_g20180, Ma07_g20980, Ma07_g23330, Ma08_g02150, Ma08_g04990, Ma08_g05910, Ma08_g05970, Ma08_g07010, Ma08_g07960, Ma08_g09340, Ma08_g09620, Ma08_g15040, Ma08_g15350, Ma08_g17020, Ma08_g21210, Ma08_g32750, Ma08_g33500, Ma09_g00010,
Ma09_g01790, Ma09_g06040, Ma09_g06740, Ma09_g12280, Ma09_g15950, Ma09_g16800, Ma09_g20220, Ma09_g24070, Ma09_g25690, Ma09_g31430, Ma10_g02810, Ma10_g03420, Ma10_g08790, Ma10_g12630, Ma10_g16580, Ma10_g18960, Ma10_g19100, Ma10_g22280, Ma10_g22380, Ma10_g24500, Ma10_g26670, Ma11_g01670, Ma11_g05290, Ma11_g05860, Ma11_g11110,
Ma11_g12280, Ma11_g13800, Ma11_g14530, Ma11_g15870, Ma11_g16510, Ma11_g17070, Ma11_g17330, Ma11_g18930, Ma11_g19230, Ma11_g19770, Ma11_g22710, Ma11_g24780, mito10_g00040, mito10_g00050, mito1_g00010, mito1_g00050, mito3_g00050, mito3_g00060, mito3_g00090, mito3_g00100, mito4_g00090, mito5_g00020

Identifier: 17
Child terms with annotated genes: Protein biosynthesis > ribosome biogenesis (533); Protein biosynthesis > aminoacyl-tRNA synthetase activities (59); Protein biosynthesis > mRNA quality control (43); Protein biosynthesis > translation initiation (99); Protein biosynthesis > translation elongation (37); Protein biosynthesis > translation termination (3); Protein biosynthesis > organelle machinery (147)
